# Atrazine degradation - Frankia alni
KEGG pathway fal00791
Organism: Frankia alni (Prokaryotes > Bacteria > Actinomycetota > Frankia)
Projected from a reference pathway through KEGG orthologs, so not all of it need apply to this organism.
Class: Metabolism > Xenobiotics biodegradation and metabolism

[Reactions]
Urea => CO2. Urea + H2O <=> CO2 + 2 Ammonia (R00131, EC 3.5.1.5). Catalysed by urease subunit alpha: ureC (FRAAL1447); urease subunit beta: ureB (FRAAL1448); urease subunit gamma: ureA (FRAAL1449).
Urea-1-carboxylate => CO2. Urea-1-carboxylate + H2O <=> 2 CO2 + 2 Ammonia (R00005, EC 3.5.1.54). Catalysed by allophanate hydrolase: FRAAL6407.
Urea => HCO3-. Urea + 2 H2O <=> HCO3- + 2 Ammonia (R13420, EC 3.5.1.5). Catalysed by urease subunit alpha: ureC; urease subunit beta: ureB; urease subunit gamma: ureA.
Biuret => Urea-1-carboxylate. Biuret + H2O <=> Urea-1-carboxylate + Ammonia (R05563, EC 3.5.1.84). Catalysed by biuret amidohydrolase: FRAAL6406.
Triuret + H2O <=> 1-Carboxybiuret + Ammonia (R13636, EC 3.5.2.-). Catalysed by triuret hydrolase: dhbB (FRAAL6302).
